One subsystem of EMBL GEMs Virgibacillus halodenitrificans PDB F2, a genome-scale metabolic model of Virgibacillus halodenitrificans PDB F2: 52 reactions and 32 genes.
The model file names no subsystems; reactions are grouped by the subsystem or pathway that their identifiers have in BiGG, VMH, KEGG or MetaCyc, so a group may be only a fragment of its pathway.

1. Acetoacetate transport via proton symport
   Acetoacetate [extracellular space] + H+ [extracellular space] ⇌ Acetoacetate [cytosol] + H+ [cytosol]
   Genes: BME96_RS06180 [WP_071648631_1]

2. Acetaldehyde reversible transport
   Acetaldehyde [extracellular space] ⇌ Acetaldehyde [cytosol]
   Genes: none (spontaneous)

3. L alanine reversible transport via proton symport
   L-Alanine [extracellular space] + H+ [extracellular space] ⇌ L-Alanine [cytosol] + H+ [cytosol]
   Genes: BME96_RS03130 [WP_019376979_1] or WP_051002299.1 or BME96_RS17730 [WP_071649787_1]

4. Alanine-Sodium symporter
   L-Alanine [extracellular space] + Sodium [extracellular space] → L-Alanine [cytosol] + Sodium [cytosol]
   Genes: BME96_RS03130 [WP_019376979_1]

5. L arganine reversible transport via proton symport
   L-Arginine [extracellular space] + H+ [extracellular space] → L-Arginine [cytosol] + H+ [cytosol]
   Genes: BME96_RS06130 [WP_071648621_1] and BME96_RS14285 [WP_071649375_1]

6. ARGtiDF
   L-Arginine [extracellular space] ⇌ L-Arginine [cytosol]
   Genes: BME96_RS14285 [WP_071649375_1]

7. Butyrate transport via proton symport, reversible
   Butyrate (n-C4:0) [extracellular space] + H+ [extracellular space] ⇌ Butyrate (n-C4:0) [cytosol] + H+ [cytosol]
   Genes: BME96_RS06180 [WP_071648631_1]

8. Benzoate transport (diffusion)
   Benzoate [extracellular space] ⇌ Benzoate [cytosol]
   Genes: none (spontaneous)

9. Lysine/Cadaverine antiporter
   1,5-Diaminopentane [cytosol] + H+ [extracellular space] + L-Lysine [extracellular space] → H+ [cytosol] + L-Lysine [cytosol] + 1,5-Diaminopentane [extracellular space]

10. LYStiDF
   L-Lysine [extracellular space] ⇌ L-Lysine [cytosol]
   Genes: BME96_RS14285 [WP_071649375_1]

11. Choline transport via proton symport
   Choline [extracellular space] + H+ [extracellular space] ⇌ Choline [cytosol] + H+ [cytosol]
   Genes: BME96_RS17685 [WP_019376458_1]

12. CO2 transporter via diffusion
   CO2 [extracellular space] ⇌ CO2 [cytosol]
   Genes: none (spontaneous)

13. Carnitine/butyrobetaine antiporter
   Gamma-butyrobetaine [cytosol] + L-Carnitine [extracellular space] → L-Carnitine [cytosol] + Gamma-butyrobetaine [extracellular space]

14. Cytidine transport in via sodium symport
   Cytidine [extracellular space] + Sodium [extracellular space] → Cytidine [cytosol] + Sodium [cytosol]
   Genes: BME96_RS04065 [WP_019377119_1]

15. Deoxyadenosine transport in via proton symport
   Deoxyadenosine [extracellular space] + H+ [extracellular space] → Deoxyadenosine [cytosol] + H+ [cytosol]
   Genes: BME96_RS04065 [WP_019377119_1]

16. Deoxycytidine transport in via proton symport
   Deoxycytidine [extracellular space] + H+ [extracellular space] → Deoxycytidine [cytosol] + H+ [cytosol]
   Genes: BME96_RS04065 [WP_019377119_1]

17. Deoxyribose transport via ABC system
   ATP [cytosol] + H2O [cytosol] + Deoxyribose [extracellular space] → ADP [cytosol] + H+ [cytosol] + Phosphate [cytosol] + Deoxyribose [cytosol]

18. Deoxyuridine transport in via proton symport
   Deoxyuridine [extracellular space] + H+ [extracellular space] → Deoxyuridine [cytosol] + H+ [cytosol]
   Genes: BME96_RS04065 [WP_019377119_1]

19. Ethanolamine transport via diffusion  extracellular
   Ethanolamine [extracellular space] ⇌ Ethanolamine [cytosol]

20. Fumarate transport via proton symport (3 H)
   Fumarate [extracellular space] + 3 H+ [extracellular space] → Fumarate [cytosol] + 3 H+ [cytosol]
   Genes: dcuC [WP_060681450_1]

21. Glyceraldehyde facilitated diffusion
   D-Glyceraldehyde [extracellular space] ⇌ D-Glyceraldehyde [cytosol]
   Genes: BME96_RS06040 [WP_060679410_1]

22. Glycolate transport via proton symport, reversible
   Glycolate [extracellular space] + H+ [extracellular space] ⇌ Glycolate [cytosol] + H+ [cytosol]

23. Glycerol transport via channel
   Glycerol [cytosol] ⇌ Glycerol [extracellular space]
   Genes: BME96_RS06040 [WP_060679410_1]

24. Glycine reversible transport via proton symport
   Glycine [extracellular space] + H+ [extracellular space] ⇌ Glycine [cytosol] + H+ [cytosol]
   Genes: BME96_RS03130 [WP_019376979_1] or BME96_RS17730 [WP_071649787_1]

25. Guanine reversible transport via proton symport
   Guanine [extracellular space] + H+ [extracellular space] → Guanine [cytosol] + H+ [cytosol]
   Genes: BME96_RS11065 [WP_071649081_1] or BME96_RS02735 [WP_071649937_1]

26. H2O transport via diffusion
   H2O [extracellular space] ⇌ H2O [cytosol]
   Genes: none (spontaneous)

27. H2St
   Hydrogen sulfide [extracellular space] ⇌ Hydrogen sulfide [cytosol]
   Genes: none (spontaneous)

28. Hypoxanthine reversible transport via proton symport
   H+ [extracellular space] + Hypoxanthine [extracellular space] → H+ [cytosol] + Hypoxanthine [cytosol]
   Genes: BME96_RS11065 [WP_071649081_1] or BME96_RS02735 [WP_071649937_1]

29. Indole transport via proton symport, reversible
   H+ [extracellular space] + Indole [extracellular space] ⇌ H+ [cytosol] + Indole [cytosol]
   Genes: BME96_RS16015 [WP_019377532_1]

30. Potassium reversible transport  via proton symport
   H+ [extracellular space] + Potassium [extracellular space] → H+ [cytosol] + Potassium [cytosol]
   Genes: BME96_RS11625 [WP_019376067_1] or (BME96_RS18480 [WP_019375906_1] and BME96_RS11625 [WP_019376067_1])

31. Lactose transport via proton symport
   H+ [extracellular space] + Lactose [extracellular space] ⇌ H+ [cytosol] + Lactose [cytosol]

32. Maltotetraose transport via ABC system, EC 3.6.3
   ATP [cytosol] + H2O [cytosol] + Maltotetraose [extracellular space] → ADP [cytosol] + H+ [cytosol] + Maltotetraose [cytosol] + Phosphate [cytosol]

33. Sodium proton antiporter  HNA is 11
   Sodium [cytosol] + H+ [extracellular space] → H+ [cytosol] + Sodium [extracellular space]
   Genes: mnhG [WP_019377866_1] or BME96_RS08465 [WP_019377867_1] or BME96_RS08480 [WP_019377870_1] or nhaC [WP_019378765_1] or BME96_RS08475 [WP_060678379_1] or BME96_RS10370 [WP_060681229_1] or nhaC [WP_071648391_1] or BME96_RS08470 [WP_071648861_1] or BME96_RS08485 [WP_071648862_1] or BME96_RS16025 [WP_071649588_1] or BME96_RS17320 [WP_071649753_1]

34. Sodium proton antiporter (H:NA is 1.5)
   2 Sodium [cytosol] + 3 H+ [extracellular space] → 3 H+ [cytosol] + 2 Sodium [extracellular space]
   Genes: BME96_RS15605 [WP_071649527_1]

35. Ammonia reversible transport
   Ammonium [extracellular space] ⇌ Ammonium [cytosol]
   Genes: none (spontaneous)

36. NO transport (diffusion)
   Nitric oxide [extracellular space] ⇌ Nitric oxide [cytosol]

37. O2 transport  diffusion
   O2 [extracellular space] ⇌ O2 [cytosol]
   Genes: none (spontaneous)

38. Phosphate reversible transport via symport
   H+ [extracellular space] + Phosphate [extracellular space] ⇌ H+ [cytosol] + Phosphate [cytosol]
   Genes: BME96_RS13765 [WP_060678486_1]

39. Pantothenate reversible transport via proton symport
   H+ [extracellular space] + (R)-Pantothenate [extracellular space] ⇌ H+ [cytosol] + (R)-Pantothenate [cytosol]
   Genes: BME96_RS13330 [WP_071649297_1]

40. Pantothenate sodium symporter
   Sodium [extracellular space] + (R)-Pantothenate [extracellular space] ⇌ Sodium [cytosol] + (R)-Pantothenate [cytosol]
   Genes: panF [WP_071648108_1]

41. L proline reversible transport via proton symport
   H+ [extracellular space] + L-Proline [extracellular space] ⇌ H+ [cytosol] + L-Proline [cytosol]
   Genes: putP [WP_019378807_1]

42. Na+/Proline-L symporter
   Sodium [extracellular space] + L-Proline [extracellular space] → Sodium [cytosol] + L-Proline [cytosol]
   Genes: putP [WP_019378807_1] or putP [WP_060678470_1]

43. Putrescine transport in via proton symport, reversible
   H+ [extracellular space] + Putrescine [extracellular space] → H+ [cytosol] + Putrescine [cytosol]
   Genes: BME96_RS06130 [WP_071648621_1]

44. Putrescine/ornithine antiporter
   Ornithine [cytosol] + Putrescine [extracellular space] ⇌ Putrescine [cytosol] + Ornithine [extracellular space]
   Genes: BME96_RS06130 [WP_071648621_1]

45. Ornithine transport via diffusion
   Ornithine [extracellular space] ⇌ Ornithine [cytosol]
   Genes: BME96_RS14285 [WP_071649375_1]

46. Spermidine transport out via proton antiport
   Spermidine [cytosol] + H+ [extracellular space] → H+ [cytosol] + Spermidine [extracellular space]
   Genes: WP_071650057.1

47. Succinate transport via proton symport
   H+ [extracellular space] + Succinate [extracellular space] ⇌ H+ [cytosol] + Succinate [cytosol]
   Genes: BME96_RS00135 [WP_019377795_1]

48. Thymidine transport in via sodium symport
   Sodium [extracellular space] + Thymidine [extracellular space] → Sodium [cytosol] + Thymidine [cytosol]
   Genes: BME96_RS04065 [WP_019377119_1]

49. Thiamine transport in via proton symport
   H+ [extracellular space] + Thiamin [extracellular space] → H+ [cytosol] + Thiamin [cytosol]

50. Urea transport via facilitate diffusion
   Urea [extracellular space] ⇌ Urea [cytosol]
   Genes: BME96_RS06040 [WP_060679410_1]

51. Uridine transport in via proton symport
   H+ [extracellular space] + Uridine [extracellular space] → H+ [cytosol] + Uridine [cytosol]
   Genes: BME96_RS04065 [WP_019377119_1]

52. Uridine transport in via sodium symport
   Sodium [extracellular space] + Uridine [extracellular space] → Sodium [cytosol] + Uridine [cytosol]
   Genes: BME96_RS04065 [WP_019377119_1]

Genes: BME96_RS06180, BME96_RS03130, WP_051002299.1, BME96_RS17730, BME96_RS06130, BME96_RS14285, BME96_RS17685, BME96_RS04065, dcuC, BME96_RS06040, BME96_RS11065, BME96_RS02735, BME96_RS16015, BME96_RS11625, BME96_RS18480, mnhG, BME96_RS08465, BME96_RS08480, nhaC, BME96_RS08475, BME96_RS10370, BME96_RS08470, BME96_RS08485, BME96_RS16025, BME96_RS17320, BME96_RS15605, BME96_RS13765, BME96_RS13330, panF, putP, WP_071650057.1, BME96_RS00135

Subsystem: Transport, extracellular